# Pantothenate and CoA biosynthesis - Methanoregula boonei
KEGG pathway mbn00770
Organism: Methanoregula boonei (Prokaryotes > Archaea > Methanobacteriota > Methanoregula)
Projected from a reference pathway through KEGG orthologs, so not all of it need apply to this organism.
Class: Metabolism > Metabolism of cofactors and vitamins

## Coenzyme A biosynthesis, archaea, 2-oxoisovalerate => 4-phosphopantoate => CoA (module M00914, partly present)
1. 3-Methyl-2-oxobutanoic acid => 2-Dehydropantoate. Reaction R01226. No gene is listed for this step.
2. 2-Dehydropantoate <=> (R)-Pantoate. (R)-Pantoate + NADP+ <=> 2-Dehydropantoate + NADPH + H+ (R02472, EC 1.1.1.169). Catalysed by 2-dehydropantoate 2-reductase: Mboo_1115.
3. (R)-Pantoate => (R)-4-Phosphopantoate. ATP + (R)-Pantoate <=> ADP + (R)-4-Phosphopantoate (R09378, EC 2.7.1.169). Catalysed by pantoate kinase: Mboo_1666.
4. (R)-4-Phosphopantoate => D-4'-Phosphopantothenate. ATP + (R)-4-Phosphopantoate + beta-Alanine <=> AMP + Diphosphate + D-4'-Phosphopantothenate (R09379, EC 6.3.2.36). Catalysed by 4-phosphopantoate---beta-alanine ligase: Mboo_1665.
5. D-4'-Phosphopantothenate => (R)-4'-Phosphopantothenoyl-L-cysteine. CTP + D-4'-Phosphopantothenate + L-Cysteine <=> CMP + Diphosphate + (R)-4'-Phosphopantothenoyl-L-cysteine (R04231, EC 6.3.2.5). Catalysed by phosphopantothenoylcysteine decarboxylase / phosphopantothenate---cysteine ligase: Mboo_1667.
6. (R)-4'-Phosphopantothenoyl-L-cysteine => Pantetheine 4'-phosphate. (R)-4'-Phosphopantothenoyl-L-cysteine <=> Pantetheine 4'-phosphate + CO2 (R03269, EC 4.1.1.36). Catalysed by phosphopantothenoylcysteine decarboxylase / phosphopantothenate---cysteine ligase: Mboo_1667.
7. Pantetheine 4'-phosphate <=> Dephospho-CoA. ATP + Pantetheine 4'-phosphate <=> Diphosphate + Dephospho-CoA (R03035, EC 2.7.7.3). Catalysed by pantetheine-phosphate adenylyltransferase: Mboo_1837.
8. Dephospho-CoA => CoA. GTP + Dephospho-CoA <=> GDP + CoA (R12608, EC 2.7.1.237). Catalysed by GTP-dependent dephospho-CoA kinase: Mboo_0243.

## Further reactions
* L-Valine <=> 3-Methyl-2-oxobutanoic acid. L-Valine + 2-Oxoglutarate <=> 3-Methyl-2-oxobutanoic acid + L-Glutamate (R01214, EC 2.6.1.42). Catalysed by branched-chain amino acid aminotransferase: Mboo_1421.
* L-Aspartate => beta-Alanine. L-Aspartate <=> beta-Alanine + CO2 (R00489, EC 4.1.1.11). Catalysed by tyrosine decarboxylase / aspartate 1-decarboxylase: Mboo_2166.
* CoA + Apo-[acyl-carrier protein] => Acyl-carrier protein + Adenosine 3',5'-bisphosphate. CoA + Apo-[acyl-carrier protein] <=> Adenosine 3',5'-bisphosphate + Acyl-carrier protein (R01625, EC 2.7.8.7). Catalysed by holo-[acyl-carrier protein] synthase: Mboo_1740.
* Pyruvate => (S)-2-Acetolactate. (S)-2-Acetolactate + CO2 <=> 2 Pyruvate (R00226, EC 2.2.1.6). Catalysed by acetolactate synthase I/II/III large subunit: Mboo_1443; acetolactate synthase I/III small subunit: Mboo_1444.
* (S)-2-Acetolactate => (R)-2,3-Dihydroxy-3-methylbutanoate. (R)-2,3-Dihydroxy-3-methylbutanoate + NADP+ <=> (S)-2-Acetolactate + NADPH + H+ (R04439, EC 1.1.1.86). Catalysed by ketol-acid reductoisomerase: Mboo_0481.
* (R)-2,3-Dihydroxy-3-methylbutanoate => 3-Methyl-2-oxobutanoic acid. (R)-2,3-Dihydroxy-3-methylbutanoate <=> 3-Methyl-2-oxobutanoic acid + H2O (R04441, EC 4.2.1.9). Catalysed by dihydroxy-acid dehydratase: Mboo_1203.

## Modules complete in this genome
* Valine/isoleucine biosynthesis, pyruvate => valine / 2-oxobutanoate => isoleucine (M00019)
